Acarbose and validamycin biosynthesis - Maribacter litopenaei
KEGG pathway mlio00525
Organism: Maribacter litopenaei (Prokaryotes > Bacteria > Bacteroidota > Maribacter)
Derived from the reference map by orthology, which does not show that the pathway is active here.
Only part of this genome's gene assignments is listed here.
Class: Metabolism > Biosynthesis of other secondary metabolites

Reactions:
  D-Glucose 1-phosphate => dTDP-glucose. dTTP + D-Glucose 1-phosphate <=> Diphosphate + dTDP-glucose (R02328, EC 2.7.7.24). Catalysed by glucose-1-phosphate thymidylyltransferase: rfbA (NYZ99_20215).
